Organism: Anaerocolumna aminovalerica. Proteins placed by automatic annotation (unreviewed entries).

Sub-pathway: L-tryptophan from chorismate
Step 1 of 5: anthranilate synthase (EC 4.1.3.27). Genes: trpE (SAMN04489757_1352, A0A1I5HUB5)
  chorismate + L-glutamine = anthranilate + pyruvate + L-glutamate + H(+) [RHEA:21732]
Step 2 of 5: anthranilate phosphoribosyltransferase (EC 2.4.2.18). Genes: trpD (SAMN04489757_1354, A0A1I5HVD8)
  N-(5-phospho-beta-D-ribosyl)anthranilate + diphosphate = 5-phospho-alpha-D-ribose 1-diphosphate + anthranilate [RHEA:11768]
Step 3 of 5: phosphoribosylanthranilate isomerase (EC 5.3.1.24). Genes: trpF (SAMN04489757_1083, A0A1I5E466), trpF (SAMN04489757_1356, A0A1I5HVP0)
  N-(5-phospho-beta-D-ribosyl)anthranilate = 1-(2-carboxyphenylamino)-1-deoxy-D-ribulose 5-phosphate [RHEA:21540]
Step 4 of 5: indole-3-glycerol-phosphate synthase (EC 4.1.1.48). Genes: trpC (SAMN04489757_1355, A0A1I5HUI9)
  1-(2-carboxyphenylamino)-1-deoxy-D-ribulose 5-phosphate + H(+) = (1S,2R)-1-C-(indol-3-yl)glycerol 3-phosphate + CO2 + H2O [RHEA:23476]
Step 5 of 5: tryptophan synthase (EC 4.2.1.20). Genes: trpB (SAMN04489757_1357, A0A1I5HUH5), trpA (SAMN04489757_1358, A0A1I5HUL3)
  (1S,2R)-1-C-(indol-3-yl)glycerol 3-phosphate + L-serine = D-glyceraldehyde 3-phosphate + L-tryptophan + H2O [RHEA:10532]

Pathway: L-tryptophan biosynthesis (amino-acid biosynthesis) in Anaerocolumna aminovalerica.
